Folate biosynthesis - Spiroplasma platyhelix
KEGG pathway splt00790
Organism: Spiroplasma platyhelix (Prokaryotes > Bacteria > Mycoplasmatota > Spiroplasma)
Projected from a reference pathway through KEGG orthologs, so not all of it need apply to this organism.
Class: Metabolism > Metabolism of cofactors and vitamins

Reactions:
Dihydropteroate => Dihydrofolate. ATP + Dihydropteroate + L-Glutamate <=> ADP + Orthophosphate + Dihydrofolate (R02237, EC 6.3.2.12, 6.3.2.17). Catalysed by dihydrofolate synthase / folylpolyglutamate synthase: folC (SPLAT_v1c06360).
Dihydrofolate <=> Tetrahydrofolate. Tetrahydrofolate + NAD+ <=> Dihydrofolate + NADH + H+ (R00936, EC 1.5.1.3). Catalysed by dihydrofolate reductase: dfrA (SPLAT_v1c03700).
Dihydrofolate <=> Tetrahydrofolate. Tetrahydrofolate + NADP+ <=> Dihydrofolate + NADPH + H+ (R00939, EC 1.5.1.3). Catalysed by dihydrofolate reductase: dfrA.
Dihydrofolate <=> Folate. Dihydrofolate + NAD+ <=> Folate + NADH + H+ (R02235, EC 1.5.1.3). Catalysed by dihydrofolate reductase: dfrA.
Folate => Tetrahydrofolate. Tetrahydrofolate + 2 NAD+ <=> Folate + 2 NADH + 2 H+ (R00937, EC 1.5.1.3). Catalysed by dihydrofolate reductase: dfrA.
Tetrahydrofolate <=> THF-L-glutamate. ATP + Tetrahydrofolate + L-Glutamate <=> ADP + Orthophosphate + THF-L-glutamate (R00942, EC 6.3.2.17). Catalysed by dihydrofolate synthase / folylpolyglutamate synthase: folC.
Folate => Tetrahydrofolate. Tetrahydrofolate + 2 NADP+ <=> Folate + 2 NADPH + 2 H+ (R00940, EC 1.5.1.3). Catalysed by dihydrofolate reductase: dfrA.
Dihydrofolate <=> Folate. Dihydrofolate + NADP+ <=> Folate + NADPH + H+ (R02236, EC 1.5.1.3). Catalysed by dihydrofolate reductase: dfrA.
7,8-Dihydrobiopterin => Tetrahydrobiopterin. Tetrahydrobiopterin + NADP+ <=> 7,8-Dihydrobiopterin + NADPH + H+ (R11765, EC 1.5.1.3). Catalysed by dihydrofolate reductase: dfrA.
THF-polyglutamate <=> THF-polyglutamate. ATP + THF-polyglutamate(n) + L-Glutamate <=> ADP + Orthophosphate + THF-polyglutamate(n+1) (R04241, EC 6.3.2.17). Catalysed by dihydrofolate synthase / folylpolyglutamate synthase: folC.

Compounds on the reference map, across all species:
GTP; Tetrahydrofolate; 5-Phospho-alpha-D-ribose 1-diphosphate; 4-Hydroxybenzoate; Chorismate; Glycolaldehyde; Dihydrobiopterin; Tetrahydrobiopterin; Dihydrofolate; Folate; 4-Aminobenzoate; Sepiapterin; Dihydropteroate; 5,6,7,8-Tetrahydromethanopterin; 6-(Hydroxymethyl)-7,8-dihydropterin; 2,5-Diamino-6-(5-phospho-D-ribosylamino)pyrimidin-4(3H)-one; Pyrimidodiazepine; 7,8-Dihydrobiopterin; THF-polyglutamate; 6-Pyruvoyltetrahydropterin; 6-Lactoyl-5,6,7,8-tetrahydropterin; 6-Hydroxymethyl-7,8-dihydropterin diphosphate; 7,8-Dihydroneopterin; 7,8-Dihydroneopterin 3'-triphosphate; Formamidopyrimidine nucleoside triphosphate; 2,5-Diaminopyrimidine nucleoside triphosphate; Molybdopterin; Dihydroneopterin phosphate; Neopterin; 7,8-Dihydromethanopterin; 2,5-Diamino-6-(5'-triphosphoryl-3',4'-trihydroxy-2'-oxopentyl)-amino-4-oxopyrimidine; Biopterin; THF-L-glutamate; 4-Amino-4-deoxychorismate; 4a-Hydroxytetrahydrobiopterin; 7-Cyano-7-carbaguanine; 7-Aminomethyl-7-carbaguanine; Molybdoenzyme molybdenum cofactor; Precursor Z; Tetrahydrosarcinapterin; Adenylated molybdopterin; Guanylyl molybdenum cofactor; 6-Carboxy-5,6,7,8-tetrahydropterin; 7-Carboxy-7-carbaguanine; L-threo-Tetrahydrobiopterin; 4-(beta-D-Ribofuranosyl)aniline 5'-phosphate; N-[(7,8-Dihydropterin-6-yl)methyl]-4-(beta-D-ribofuranosyl)aniline 5'-phosphate; 7,8-Dihydroneopterin 2'-phosphate; 7,8-Dihydroneopterin 2',3'-cyclic phosphate; 5,6,7,8-Tetrahydromonapterin; 7,8-Dihydromonapterin; 7,8-Dihydroxanthopterin; 7,8-Dihydromonapterin 3'-triphosphate; 4-(beta-D-Ribofuranosyl)phenol 5'-phosphate; (8S)-3',8-Cyclo-7,8-dihydroguanosine 5'-triphosphate; Cytidylyl molybdenum cofactor; Thio-molybdenum cofactor; 6-(1'-Hydroxy-2'-oxopropyl)-tetrahydropterin

Related pathways:
Purine metabolism; One carbon pool by folate; Methane metabolism
